Starch and sucrose metabolism in Extibacter muris DSM 28560
Subsystem of AGORA2 Extibacter muris DSM 28560, a genome-scale metabolic model of Extibacter muris DSM 28560, version 2.01. It holds 10 reactions and 8 genes.

1. Amylomaltase (maltotriose), EC 2.4.1.25
   Maltose + maltotriose => D-glucose + Maltotetraose  (cytosol)
   Genes: Extibacter_muris_DSM_28560__.RAST.CDS.3091

2. Maltose phosphorylase, EC 2.4.1.8
   Maltose + phosphate <=> beta D-Glucose 1-phosphate + D-glucose  (cytosol)
   Genes: Extibacter_muris_DSM_28560__.RAST.CDS.522 and Extibacter_muris_DSM_28560__.RAST.CDS.522

3. alpha,alpha-Trehalose:orthophosphate beta-D-glucosyltransferase, EC 2.4.1.64
   phosphate + Trehalose <=> beta D-Glucose 1-phosphate + D-glucose  (cytosol)
   Genes: Extibacter_muris_DSM_28560__.RAST.CDS.522 and Extibacter_muris_DSM_28560__.RAST.CDS.522

4. Amylomaltase (maltotetraose), EC 2.4.1.25
   Maltose + Maltotetraose => D-glucose + maltopentaose  (cytosol)
   Genes: Extibacter_muris_DSM_28560__.RAST.CDS.3091

5. Amylomaltase (maltopentaose), EC 2.4.1.25
   Maltose + maltopentaose => D-glucose + Maltohexaose  (cytosol)
   Genes: Extibacter_muris_DSM_28560__.RAST.CDS.3091

6. Amylomaltase (maltohexaose), EC 2.4.1.25
   Maltose + Maltohexaose => D-glucose + maltoheptaose  (cytosol)
   Genes: Extibacter_muris_DSM_28560__.RAST.CDS.3091

7. beta-fructofuranosidase, EC 3.2.1.26
   H2O + Sucrose 6-phosphate => D-Fructose + D-Glucose 6-phosphate  (cytosol)
   Genes: Extibacter_muris_DSM_28560__.RAST.CDS.228

8. glycogen synthase (ADPGlc), EC 2.4.1.21
   ADP alpha-D-glucoside(2-) => ADP + Glycogen + H+  (cytosol)
   Genes: Extibacter_muris_DSM_28560__.RAST.CDS.1956

9. glycogen phosphorylase
   Glycogen + phosphate => D-Glucose 1-phosphate  (cytosol)
   Genes: Extibacter_muris_DSM_28560__.RAST.CDS.1788 or Extibacter_muris_DSM_28560__.RAST.CDS.636

10. maltose O-acetyltransferase, EC 2.3.1.79
   Acetyl-CoA + Maltose <=> Acetyl-maltose + CoA  (cytosol)
   Genes: Extibacter_muris_DSM_28560__.RAST.CDS.2977 or Extibacter_muris_DSM_28560__.RAST.CDS.4005

Genes: Extibacter_muris_DSM_28560__.RAST.CDS.3091, Extibacter_muris_DSM_28560__.RAST.CDS.228, Extibacter_muris_DSM_28560__.RAST.CDS.1788, Extibacter_muris_DSM_28560__.RAST.CDS.636, Extibacter_muris_DSM_28560__.RAST.CDS.1956, Extibacter_muris_DSM_28560__.RAST.CDS.2977, Extibacter_muris_DSM_28560__.RAST.CDS.4005, Extibacter_muris_DSM_28560__.RAST.CDS.522